Adenosylcobalamin biosynthesis in Mariniradius saccharolyticus AK6

Class: Cofactor biosynthesis. Proteins placed by automatic annotation (unreviewed entries).

Sub-pathway: adenosylcobalamin from cob(II)yrinate a,c-diamide
Step 2 of 7: corrinoid adenosyltransferase (EC 2.5.1.17). Genes: C943_03051 (M7XKX3)
  2 cob(II)alamin + reduced [electron-transfer flavoprotein] + 2 ATP = 2 adenosylcob(III)alamin + 2 triphosphate + oxidized [electron-transfer flavoprotein] + 3 H(+) [RHEA:28671]
  2 cob(II)yrinate a,c diamide + reduced [electron-transfer flavoprotein] + 2 ATP = 2 adenosylcob(III)yrinate a,c-diamide + 2 triphosphate + oxidized [electron-transfer flavoprotein] + 3 H(+) [RHEA:11528]
